Gluconeogenesis in Laticauda laticaudata

Class: Carbohydrate biosynthesis. Proteins placed by automatic annotation (unreviewed entries).

Member: phosphoenolpyruvate carboxykinase (GTP) (EC 4.1.1.32). Genes: PCK1 (A0A8C5RLQ9)
  oxaloacetate + GTP = phosphoenolpyruvate + GDP + CO2 [RHEA:10388]
  L-seryl-[protein] + GTP = O-phospho-L-seryl-[protein] + GDP + H(+) [RHEA:64020]
Member: fructose-bisphosphatase (EC 3.1.3.11). Genes: FBP1 (A0A8C5RNI3)
  beta-D-fructose 1,6-bisphosphate + H2O = beta-D-fructose 6-phosphate + phosphate [RHEA:11064]
Member: glucose-6-phosphatase (EC 3.1.3.9). Genes: ENSLLTG00000009496.1 (A0A8C5S5N6), ENSLLTG00000015752.1 (A0A8C5SQM7)
  D-glucose 6-phosphate + H2O = D-glucose + phosphate [RHEA:16689]
Member: triose-phosphate isomerase (EC 5.3.1.1); methylglyoxal synthase (EC 4.2.3.3). Genes: ENSLLTG00000012431.1 (A0A8C5SD65)
  D-glyceraldehyde 3-phosphate = dihydroxyacetone phosphate [RHEA:18585]
  dihydroxyacetone phosphate = methylglyoxal + phosphate [RHEA:17937]
Other members. Genes: G6PC3 (A0A8C5S3G0), PCK2 (A0A8C5SR24)
